A KEGG organism pathway
Organism: Hoylesella buccalis (Prokaryotes > Bacteria > Bacteroidota > Hoylesella)
The steps and any description are KEGG's general ones. This genome's genes are matched to them by orthology.

Reactions
* Propanoyl phosphate <=> Propanoyl-CoA. Propanoyl-CoA + Orthophosphate <=> Propanoyl phosphate + CoA (R00921, EC 2.3.1.8). Catalysed by phosphate acetyltransferase: pta (LK429_05430).
* Enzyme N6-(dihydrolipoyl)lysine => Enzyme N6-(lipoyl)lysine. Enzyme N6-(dihydrolipoyl)lysine + NAD+ <=> Enzyme N6-(lipoyl)lysine + NADH + H+ (R07618, EC 1.8.1.4). Catalysed by dihydrolipoyl dehydrogenase: lpdA (LK429_12315).
* Propanoate <=> Propanoyl phosphate. ATP + Propanoate <=> ADP + Propanoyl phosphate (R01353, EC 2.7.2.1). Catalysed by acetate kinase: LK429_05435.
* Succinate <=> Succinyl-CoA. ATP + Succinate + CoA <=> ADP + Orthophosphate + Succinyl-CoA (R00405, EC 6.2.1.5). Catalysed by succinyl-CoA synthetase alpha subunit: sucD (LK429_08010); succinyl-CoA synthetase beta subunit: sucC (LK429_08005).

The pathway described above: Propanoate metabolism - Hoylesella buccalis
KEGG pathway pbuc00640
Class: Metabolism > Carbohydrate metabolism
